MapMan bin: Protein modification > glycosylation > N-linked glycosylation > dolichol-phosphate-linked oligosaccharide precursor assembly > alpha-1,6 mannosyltransferase (ALG12)
Species: Trifolium pratense
Database: MapMan bin assignment (PLAZA 5.0)
Identifier: 18.1.1.4.6
Parent bin: Protein modification > glycosylation > N-linked glycosylation > dolichol-phosphate-linked oligosaccharide precursor assembly

Genes assigned to this bin (1):
- TPR.G32127
